A KEGG organism pathway
Organism: Pseudomonas tritici (Prokaryotes > Bacteria > other Gammaproteobacteria > Pseudomonas)
Derived from the reference map by orthology, which does not show that the pathway is active here.

## Reactions
* Nitrite => Ammonia. Ammonia + 3 NAD+ + 2 H2O <=> Nitrite + 3 NADH + 3 H+ (R00787, EC 1.7.1.15). Catalysed by nitrite reductase (NADH) large subunit: nirB (HU722_0016270); nitrite reductase (NADH) small subunit: nirD (HU722_0016265).
* Carbamoyl phosphate => Carbamate. ATP + Carbamate <=> ADP + Carbamoyl phosphate (R01395, EC 2.7.2.2). Catalysed by carbamate kinase: arcC (HU722_0023335).
* Ammonia => L-Glutamine. ATP + L-Glutamate + Ammonia <=> ADP + Orthophosphate + L-Glutamine (R00253, EC 6.3.1.2). Catalysed by glutamine synthetase: HU722_0011230, glnT (HU722_0011520), HU722_0019975, HU722_0028225, HU722_0028230, glnA (HU722_0002645), HU722_0008560.
* L-Glutamate <=> Ammonia. L-Glutamate + NAD+ + H2O <=> 2-Oxoglutarate + Ammonia + NADH + H+ (R00243, EC 1.4.1.2). Catalysed by glutamate dehydrogenase: HU722_0016595.
* L-Glutamate <=> Ammonia. L-Glutamate + NADP+ + H2O <=> 2-Oxoglutarate + Ammonia + NADPH + H+ (R00248, EC 1.4.1.13, 1.4.1.4). Catalysed by glutamate dehydrogenase (NADP+): gdhA (HU722_0025565); glutamate synthase (NADPH) large chain: gltB (HU722_0002985); glutamate synthase (NADPH) small chain: HU722_0002990.
* L-Glutamine => L-Glutamate. 2 L-Glutamate + NADP+ <=> L-Glutamine + 2-Oxoglutarate + NADPH + H+ (R00114, EC 1.4.1.13). Catalysed by glutamate synthase (NADPH) large chain: gltB; glutamate synthase (NADPH) small chain: HU722_0002990.
* CO2 => HCO3-. HCO3- + H+ <=> CO2 + H2O (R10092, EC 4.2.1.1). Catalysed by carbonic anhydrase: HU722_0001285, can (HU722_0004625).
* 2-Nitropropane => Nitrite. Ethylnitronate + Oxygen + Reduced FMN <=> Acetaldehyde + Nitrite + FMN + H2O (R00025, EC 1.13.12.16). Catalysed by nitronate monooxygenase: HU722_0015570, HU722_0026765.
* Nitrile => Ammonia. Nitrile + 2 H2O <=> Carboxylate + Ammonia (R00540, EC 3.5.5.1). Catalysed by nitrilase: HU722_0013375, HU722_0014845.

## Other genes on the map
* HU722_0021730: NarK/NasA family nitrate transporter [K02575]

The pathway described above: Nitrogen metabolism - Pseudomonas tritici
KEGG pathway ptrt00910
Class: Metabolism > Energy metabolism

The biological process of the nitrogen cycle is a complex interplay among different microorganisms catalyzing different reactions, where nitrogen is found in various oxidation states ranging from +5 in nitrate to -3 in ammonia. The core nitrogen cycle involves four reduction pathways and two oxidation pathways. Nitrogen fixation is the process of reducing atmospheric molecular nitrogen to ammonia, a biologically useful reduced form incorporated into amino acids and other vital compounds. The ability of fixing atmospheric nitrogen by the nitrogenase enzyme complex is present in restricted prokaryotes (diazotrophs). The other reduction pathways are assimilatory nitrate reduction and dissimilatory nitrate reduction both for conversion to ammonia, and denitrification. Denitrification is a respiration in which nitrate or nitrite is reduced as a terminal electron acceptor under low oxygen or anoxic conditions, producing gaseous nitrogen compounds (N2, NO and N2O) to the atmosphere. The two oxidation pathways are nitrification and anaerobic ammonium oxidation (anammox). Nitrification is the oxidation of ammonia (NH3) with oxygen into nitrite followed by the oxidation of nitrite into nitrate. The first step is performed by ammonia-oxidizing microorganisms (e.g., Nitrosomonas and Nitrosococcus) and the second step by nitrite-oxidizing microorganisms (e.g., Nitrobacter). Anammox is a biochemical process of oxidizing ammonium (NH4+) into dinitrogen gas (N2) using nitrite as an electron acceptor. It occurs in the anammoxosome, a membrane bound compartment inside the cytoplasm, of anammox bacteria (e.g., Planctomycetes).
